# Butanoate metabolism - Solanum tuberosum (potato)
KEGG pathway sot00650
Organism: Solanum tuberosum (potato) (Eukaryotes > Plants > Eudicots > Nightshade family)
Genes are placed on KEGG's reference pathway by orthology. The organism may not use every step.
Class: Metabolism > Carbohydrate metabolism

GABA (gamma-Aminobutyrate) shunt (module M00027, complete in this genome):
1) L-Glutamate => 4-Aminobutanoate. L-Glutamate <=> 4-Aminobutanoate + CO2 (R00261, EC 4.1.1.15). Catalysed by glutamate decarboxylase: 102594980, 102581388, 102578660.
2) 4-Aminobutanoate <=> Succinate semialdehyde. 4-Aminobutanoate + Pyruvate <=> Succinate semialdehyde + L-Alanine (R10178, EC 2.6.1.96). Catalysed by 4-aminobutyrate---pyruvate transaminase: 102599962, 102596238, 102595558.
3) Succinate semialdehyde => Succinate. Succinate semialdehyde + NAD+ + H2O <=> Succinate + NADH + H+ (R00713, EC 1.2.1.24). Catalysed by succinate-semialdehyde dehydrogenase, mitochondrial: 102597977.

Ketone body biosynthesis, acetyl-CoA => acetoacetate/3-hydroxybutyrate/acetone (module M00088, partly present):
1) Acetyl-CoA <=> Acetoacetyl-CoA. 2 Acetyl-CoA <=> CoA + Acetoacetyl-CoA (R00238, EC 2.3.1.9). Catalysed by acetyl-CoA C-acetyltransferase: 102600847, 102601957, 102597222.
2) Acetoacetyl-CoA + Acetyl-CoA => (S)-3-Hydroxy-3-methylglutaryl-CoA. (S)-3-Hydroxy-3-methylglutaryl-CoA + CoA <=> Acetyl-CoA + H2O + Acetoacetyl-CoA (R01978, EC 2.3.3.10). Catalysed by hydroxymethylglutaryl-CoA synthase: 102601874, 102597613, 102584775.
3) (S)-3-Hydroxy-3-methylglutaryl-CoA => Acetoacetate + Acetyl-CoA. (S)-3-Hydroxy-3-methylglutaryl-CoA <=> Acetyl-CoA + Acetoacetate (R01360, EC 4.1.3.4). Catalysed by hydroxymethylglutaryl-CoA lyase: 102604357, 102600078, 102578164.
4) Acetoacetate <=> (R)-3-Hydroxybutanoate. Reaction R01361. No gene is listed for this step.
5) From the product of step 3: Acetoacetate => Acetone. Reaction R01366. No gene is listed for this step.

Further reactions:
  Pyruvate => (S)-2-Acetolactate. (S)-2-Acetolactate + CO2 <=> 2 Pyruvate (R00226, EC 2.2.1.6). Catalysed by acetolactate synthase I/II/III large subunit: 102588606, 102595762, AHAS (102594064); acetolactate synthase I/III small subunit: 102600503, 102581549.
  Butanoic acid => Butanoyl-CoA. ATP + Butanoic acid + CoA <=> AMP + Diphosphate + Butanoyl-CoA (R01176, EC 6.2.1.2). Catalysed by acetate/butyrate---CoA ligase: 102603540, 102581870.
  Crotonoyl-CoA <=> (S)-3-Hydroxybutanoyl-CoA. (S)-3-Hydroxybutanoyl-CoA <=> Crotonoyl-CoA + H2O (R03026, EC 4.2.1.17). Catalysed by enoyl-CoA hydratase: 102592794.
  (S)-3-Hydroxybutanoyl-CoA <=> Acetoacetyl-CoA. (S)-3-Hydroxybutanoyl-CoA + NADP+ <=> Acetoacetyl-CoA + NADPH + H+ (R01976, EC 1.1.1.157). Catalysed by 3-hydroxybutyryl-CoA dehydrogenase: 102593138.
  2-Oxoglutarate => 2-Hydroxyglutarate. 2-Hydroxyglutarate + FAD <=> 2-Oxoglutarate + FADH2 (R03534, EC 1.1.99.2). Catalysed by 2-hydroxyglutarate dehydrogenase: 102595556, 102580963.
  4-Hydroxybutanoic acid <=> Succinate semialdehyde. 4-Hydroxybutanoic acid + NADP+ <=> Succinate semialdehyde + H+ + NADPH (R09281, EC 1.1.1.-). Catalysed by glyoxylate/succinic semialdehyde reductase: 102584035, 102599245.

Compounds on the reference map, across all species:
Pyruvate; Acetyl-CoA; L-Glutamate; 2-Oxoglutarate; Succinate; Succinyl-CoA; Fumarate; Methanol; Butanoyl-CoA; Acetoacetate; Acetone; Succinate semialdehyde; Butanoic acid; Acetoacetyl-CoA; 4-Aminobutanoate; (S)-3-Hydroxy-3-methylglutaryl-CoA; (R)-Malate; Diacetyl; (R)-Acetoin; Crotonoyl-CoA; 4-Hydroxybutanoic acid; (R)-3-Hydroxybutanoate; (S)-3-Hydroxybutanoyl-CoA; Maleic acid; Butanal; (S)-Acetoin; Propan-2-ol; Vinylacetyl-CoA; Glutaconyl-1-CoA; Butanoylphosphate; 2-Hydroxyglutarate; (R,R)-Butane-2,3-diol; (S,S)-Butane-2,3-diol; 2-Hydroxyglutaryl-CoA; (R)-3-Hydroxybutanoyl-CoA; (R)-3-((R)-3-Hydroxybutanoyloxy)butanoate; (S)-2-Acetolactate; 1-Butanol; Poly-beta-hydroxybutyrate; 3-Butynoate; 3-Butyn-1-al; 3-Butyn-1-ol; 4-Hydroxybutyryl-CoA; Methyl acetate; meso-2,3-Butanediol; Propane; Butane

Modules complete in this genome:
  GABA (gamma-Aminobutyrate) shunt (M00027)

Related pathways:
  Glycolysis / Gluconeogenesis; Citrate cycle (TCA cycle); Alanine, aspartate and glutamate metabolism; Arginine and proline metabolism; Pyruvate metabolism; Vitamin B6 metabolism
